Path2Models BMID000000141130: Phenylalanine metabolism
Organism: Leuconostoc sp. (strain C2)
6 reactions and 5 genes.
The model assigns no subsystems; reactions are grouped by the KEGG pathway of their KEGG reaction, so a group may be only a fragment of its pathway. Arrows are two-way because the pipeline did not curate directions.

- 2-oxoglutarate + L-phenylalanine <-> keto-phenylpyruvate + L-glutamate in the intracellular. L-Phenylalanine:2-oxoglutarate aminotransferase (EC 2.6.1.1, 2.6.1.24, 2.6.1.42, 2.6.1.5, 2.6.1.57, 2.6.1.58, 2.6.1.60, 2.6.1.7, 2.6.1.9), encoded by LGMK_03930 or MetaCyc_GHM6_257_MONOMER. KEGG R00694.
- H2O + NAD(+) + L-phenylalanine <-> H(+) + NADH(2-) + NH4(+) + keto-phenylpyruvate in the intracellular. L-phenylalanine:NAD+ oxidoreductase (deaminating) (EC 1.4.1.20, 1.4.1.9), encoded by LGMK_03930. KEGG R00688.
- H(+) + NADH(2-) + acetyl-CoA(4-) <-> CoA + acetaldehyde + NAD(+) in the intracellular. acetaldehyde:NAD+ oxidoreductase (CoA-acetylating) (EC 1.2.1.10), encoded by LGMK_08285 or MetaCyc_GHM6_1718_MONOMER. KEGG R00228.
- H(+) + NADH(2-) + phenylacetaldehyde <-> 2-phenylethanol + NAD(+) in the intracellular. Phenylethylalcohol:NAD+ oxidoreductase (EC 1.1.1.1, 1.1.1.90), encoded by MetaCyc_GHM6_712_MONOMER or MetaCyc_GHM6_1718_MONOMER. KEGG R02611.
- H2O + dioxygen + L-phenylalanine <-> NH4(+) + keto-phenylpyruvate + hydrogen peroxide in the intracellular. L-Phenylalanine:oxygen oxidoreductase (deaminating) (EC 1.4.3.2), encoded by LGMK_03930. KEGG R00689.
- pyruvate + L-phenylalanine <-> keto-phenylpyruvate + L-alanine zwitterion in the intracellular. L-phenylalanine:pyruvate aminotransferase (EC 2.6.1.58), encoded by LGMK_03930. KEGG R00692.